A KEGG organism pathway
Organism: Shewanella psychrophila (Prokaryotes > Bacteria > other Gammaproteobacteria > Shewanella)
Projected from a reference pathway through KEGG orthologs, so not all of it need apply to this organism.

## Genes
* Sps_01289: acyl-CoA synthetase (AMP-forming)/AMP-acid ligase II [K01897; EC 6.2.1.3]
* Sps_01703: acyl-CoA synthetase (AMP-forming)/AMP-acid ligase II [K01897; EC 6.2.1.3]
* Sps_03321: AMP-forming long-chain acyl-CoA synthetase [K01897; EC 6.2.1.3]
* Sps_04869: acyl-CoA synthetase (AMP-forming)/AMP-acid ligase II [K01897; EC 6.2.1.3]
* Sps_05608: AMP-forming long-chain acyl-CoA synthetase [K01897; EC 6.2.1.3]
* Sps_01093: alanine-glyoxylate aminotransferase apoenzyme [K00830; EC 2.6.1.44, 2.6.1.45, 2.6.1.51]
* Sps_03122: alanine-glyoxylate aminotransferase apoenzyme [K00830; EC 2.6.1.44, 2.6.1.45, 2.6.1.51]
* Sps_00563: isocitrate dehydrogenase, NADP-dependent, monomeric type [K00031; EC 1.1.1.42]
* Sps_02086: hydroxymethylglutaryl-CoA lyase [K01640; EC 4.1.3.4]
* Sps_00326: catalase [K03781; EC 1.11.1.6]
* Sps_01734: Catalase [K03781; EC 1.11.1.6]
* Sps_02847: catalase [K03781; EC 1.11.1.6]
* Sps_00622: superoxide dismutase [K04564; EC 1.15.1.1]

Name of this pathway: Peroxisome - Shewanella psychrophila
KEGG pathway spsw04146
Class: Cellular Processes > Transport and catabolism
